Fatty Acid Degradation in unclassified Roseburia (metagenomic species pangenome msp_0576)
Subsystem of Gut microbiome atlas model msp_0576, a genome-scale metabolic model of unclassified Roseburia (metagenomic species pangenome msp_0576). It holds 6 reactions.
The model file names no subsystems; reactions are grouped by the subsystem or pathway that their identifiers have in BiGG, VMH, KEGG or MetaCyc, so a group may be only a fragment of its pathway.

1. Acetyl-CoA:acetyl-CoA C-acetyltransferase (rxn00178), EC 2.3.1.16, 2.3.1.9
   CoA + Acetoacetyl-CoA => 2 Acetyl-CoA  (cytosol)

2. (S)-3-Hydroxybutanoyl-CoA hydro-lyase (rxn02167), EC 4.2.1.17
   (S)-3-Hydroxybutyryl-CoA <=> H2O + Crotonyl-CoA  (cytosol)

3. Butanoyl-CoA:oxygen 2-oxidoreductase (rxn00872), EC 1.3.3.6, 1.3.99.2, 1.3.99.3, 1.3.99.-
   Crotonyl-CoA + FADH2 => FAD + Butyryl-CoA  (cytosol)

4. Hexanoyl-CoA:(acceptor) 2,3-oxidoreductase (rxn03251), EC 1.3.3.6, 1.3.99.2, 1.3.99.3, 1.3.99.13, 1.3.99.-
   FADH2 + (2E)-Hexenoyl-CoA => FAD + Hexanoyl-CoA  (cytosol)

5. primary_alcohol:NAD+ oxidoreductase (rxn05871), EC 1.1.1.1, 1.1.1.71
   NADH + H+ + RCHO => NAD + 1-Alcohol  (cytosol)

6. Rubredoxin:NAD+ oxidoreductase (rxn06071), EC 1.18.1.1, 1.18.1.4
   NAD + Reduced rubredoxin <=> NADH + H+ + Oxidized rubredoxin  (cytosol)